Pathway: Homologous recombination - Borreliella mayonii
KEGG pathway bmay03440
Organism: Borreliella mayonii (Prokaryotes > Bacteria > Spirochaetota > Borreliella)
Projected from a reference pathway through KEGG orthologs, so not all of it need apply to this organism.
Class: Genetic Information Processing > Replication and repair

Homologous recombination (HR) is essential for the accurate repair of DNA double-strand breaks (DSBs), potentially lethal lesions. HR takes place in the late S-G2 phase of the cell cycle and involves the generation of a single-stranded region of DNA, followed by strand invasion, formation of a Holliday junction, DNA synthesis using the intact strand as a template, branch migration and resolution. It is investigated that RecA/Rad51 family proteins play a central role. The breast cancer susceptibility protein Brca2 and the RecQ helicase BLM (Bloom syndrome mutated) are tumor suppressors that maintain genome integrity, at least in part, through HR.

## Genes
- A7X70_01265: single-stranded-DNA-specific exonuclease RecJ [K07462; EC 3.1.-.-]
- A7X70_00565: single-stranded DNA-binding protein [K03111]
- A7X70_02730: DNA polymerase I [K02335; EC 2.7.7.7]
- A7X70_00120: Holliday junction DNA helicase RuvA [K03550]
- A7X70_00115: Holliday junction DNA helicase RuvB [K03551; EC 5.6.2.4]
- A7X70_02900: ATP-dependent DNA helicase RecG [K03655; EC 5.6.2.4]
- A7X70_03190: exodeoxyribonuclease V subunit beta [K03582; EC 3.1.11.5]
- A7X70_03185: exodeoxyribonuclease V subunit alpha [K03581; EC 3.1.11.5]
- A7X70_02890: DNA polymerase III subunit alpha [K02337; EC 2.7.7.7]
- A7X70_02175: DNA polymerase III subunit beta [K02338; EC 2.7.7.7]
- A7X70_02315: DNA polymerase III, subunit gamma and tau [K02343; EC 2.7.7.7]
- A7X70_03855: hypothetical protein [K02343; EC 2.7.7.7]
- A7X70_02260: DNA polymerase III subunit delta [K02340; EC 2.7.7.7]
- A7X70_00075: primosomal protein N' [K04066; EC 5.6.2.4]
